Organism: Rattus norvegicus (translated from human by orthology)
Evidence: text mining, prediction, high-throughput screens or automatic expansion of pathway diagrams; not curated as such by hand

Text-mined or predicted regulation:
Transcription factors without a cited paper, each regulates transcription of [this gene product]: A0A8I5ZMQ8, E2f4, Ets1, Tfap2c [PAZAR, DoRothEA confidence D]; A6IYS9 [ReMap, DoRothEA confidence D]; Atf3, Six5 [ENCODE-proximal]

Target: Zfp133
Identifier: F7FQD8